L-arginine degradation via ADI pathway in Streptomyces diastatochromogenes

Class: Amino-acid degradation. Proteins placed by automatic annotation (unreviewed entries).

Sub-pathway: carbamoyl phosphate from L-arginine
Step 1 of 2: arginine deiminase (EC 3.5.3.6). Genes: arcA (BEK98_11080, A0A233SM75)
  L-arginine + H2O = L-citrulline + NH4(+) [RHEA:19597]
